(R)-mevalonate biosynthesis in Saccharomycodes ludwigii

Class: Metabolic intermediate biosynthesis. Proteins placed by automatic annotation (unreviewed entries).

Sub-pathway: (R)-mevalonate from acetyl-CoA
Step 3 of 3: hydroxymethylglutaryl-CoA reductase (NADPH) (EC 1.1.1.34). Genes: SCODWIG_03549 (A0A376BAS0)
  (R)-mevalonate + 2 NADP(+) + CoA = (3S)-3-hydroxy-3-methylglutaryl-CoA + 2 NADPH + 2 H(+) [RHEA:15989]
